Cell cycle organisation > mitosis and meiosis > chromosome segregation > kinetochore proteins > kinetochore assembly protein (CENP-C)
Brachypodium distachyon, MapMan bin assignment (PLAZA 5.0)

Identifier: 13.3.2.3.1
Parent bin: Cell cycle organisation > mitosis and meiosis > chromosome segregation > kinetochore proteins

Genes assigned to this bin (2):
- Bradi4g22883
- LOC100845382 (centromere protein C)
